Type III secretion system in Flexistipes sinusarabici DSM 4947

Genome GCF_000218625.1 (Deferribacterota); 1 of 37 orthologous groups present.

- MltE, Lytic murein transglycosylase or regulatory protein (may contain LysM/invasin domain), includes type III secretion system proteins IagB/IpgF/YsaH (COG0741): FLEXSI_RS07040 (WP_013886520.1, 197 aa), FLEXSI_RS12175 (WP_013886444.1, 229 aa)
Not found in this genome: FlgN (COG3418), LcrH (COG6021), LcrQ (COG6030), SctA (COG6009), SctB (COG6010), SctD (COG6011), SctE (COG5613), SctF (COG6012), SctG (COG3126), SctI (COG6013), SctJ (COG4669), SctK (COG6014), SctL (COG1317), SctN (COG1157), SctO (COG6015), SctP (COG6016), SctQ (COG1886), SctR (COG4790), SctS (COG4794), SctT (COG4791), SctU (COG4792), SctV (COG4789), SctW (COG6017), SycN (COG6023), TyeA (COG6024), YlqH (COG2257), YopE (COG6025), YopH (COG5599), YopM (COG4886), YopP (COG6026), YopR (COG6028), YopT (COG6029), YscB (COG6020), YscE (COG6019), YscG (COG6018), YscX (COG6022)
